Regulation of Glucokinase by Glucokinase Regulatory Protein

Organism: Saccharomyces cerevisiae
Source: Reactome R-SCE-170822; GO: regulation of glycolytic process (GO:0006110)

Inferred computationally, by protein orthology, from the curated human pathway; names of forms and residue numbers follow that pathway's proteins.

References, PMID: 14627435, 10601273

Part of: Glycolysis

Steps:

(1) NPC exports GCK1 from nucleus
Reaction: Homologues of GCK [nucleoplasm] => Homologues of GCK [cytosol]
Where:
  Homologues of GCK = any of GCK (HXK1), GCK (HXK2), GCK (GLK1), GCK (EMI2), GCK (NGK1)
References, PMID: 10601273

Participating genes (5): EMI2, GLK1, HXK1, HXK2, NGK1